Pathway: Cysteine and methionine metabolism - Methanobacterium subterraneum
KEGG pathway msub00270
Organism: Methanobacterium subterraneum (Prokaryotes > Archaea > Methanobacteriota > Methanobacterium)
Derived from the reference map by orthology, which does not show that the pathway is active here.
Class: Metabolism > Amino acid metabolism

Cysteine and methionine are sulfur-containing amino acids. Cysteine is synthesized from serine through different pathways in different organism groups. In bacteria and plants, cysteine is converted from serine (via acetylserine) by transfer of hydrogen sulfide. In animals, methionine-derived homocysteine is used as sulfur source and its condensation product with serine (cystathionine) is converted to cysteine. Cysteine is metabolized to pyruvate in multiple routes. Methionine is an essential amino acid, which animals cannot synthesize. In bacteria and plants, methionine is synthesized from aspartate. S-Adenosylmethionine (SAM), synthesized from methionine and ATP, is a methyl group donor in many important transfer reactions including DNA methylation for regulation of gene expression. SAM may also be used to regenerate methionine in the methionine salvage pathway.

Methionine biosynthesis, aspartate => homoserine => methionine (module M00017, partly present):
(1) L-Aspartate => 4-Phospho-L-aspartate. ATP + L-Aspartate <=> ADP + 4-Phospho-L-aspartate (R00480, EC 2.7.2.4). Catalysed by aspartate kinase: BK009_01905.
(2) 4-Phospho-L-aspartate => L-Aspartate 4-semialdehyde. L-Aspartate 4-semialdehyde + Orthophosphate + NADP+ <=> 4-Phospho-L-aspartate + NADPH + H+ (R02291, EC 1.2.1.11). Catalysed by aspartate-semialdehyde dehydrogenase: BK009_01920.
(3) L-Aspartate 4-semialdehyde <=> L-Homoserine. L-Homoserine + NAD+ <=> L-Aspartate 4-semialdehyde + NADH + H+ (R01773, EC 1.1.1.3). Catalysed by homoserine dehydrogenase: BK009_02430, BK009_08040. Alternatively: L-Homoserine + NADP+ <=> L-Aspartate 4-semialdehyde + NADPH + H+ (R01775, EC 1.1.1.3). Catalysed by homoserine dehydrogenase: BK009_02430, BK009_08040.
(4) L-Homoserine <=> O-Succinyl-L-homoserine. Succinyl-CoA + L-Homoserine <=> CoA + O-Succinyl-L-homoserine (R01777, EC 2.3.1.46). Catalysed by homoserine O-acetyltransferase/O-succinyltransferase: BK009_09195.
(5) O-Succinyl-L-homoserine => L-Cystathionine. Reaction R03260. No gene is listed for this step.
(6) From the product of step 3: L-Homoserine => O-Phospho-L-homoserine. Reaction R01771. No gene is listed for this step.
(7) O-Phospho-L-homoserine => L-Cystathionine. Reaction R13363. No gene is listed for this step.
(8) L-Cystathionine => L-Homocysteine. Reaction R01286. No gene is listed for this step.
(9) L-Homocysteine => L-Methionine. 5-Methyltetrahydropteroyltri-L-glutamate + L-Homocysteine <=> Tetrahydropteroyltri-L-glutamate + L-Methionine (R04405, EC 2.1.1.14). Catalysed by 5-methyltetrahydropteroyltriglutamate--homocysteine methyltransferase: BK009_00595.

Further reactions:
L-Methionine => S-Adenosyl-L-methionine. Orthophosphate + Diphosphate + S-Adenosyl-L-methionine <=> ATP + L-Methionine + H2O (R00177, EC 2.5.1.6). Catalysed by S-adenosylmethionine synthetase: BK009_09090.
S-Methyl-5-thio-D-ribose 1-phosphate <=> S-Methyl-5-thio-D-ribulose 1-phosphate (R04420, EC 5.3.1.23). Catalysed by methylthioribose-1-phosphate isomerase: BK009_05345.
S-Adenosyl-L-methionine <=> S-Adenosyl-L-homocysteine (R10404, EC 2.1.1.-). Catalysed by putative AdoMet-dependent methyltransferase: BK009_11410.
5'-Methylthioadenosine => 5'-S-Methyl-5'-thioinosine. 5'-Methylthioadenosine + H2O <=> 5'-S-Methyl-5'-thioinosine + Ammonia (R09660, EC 3.5.4.31). Catalysed by 5-methylthioadenosine/S-adenosylhomocysteine deaminase: BK009_10030.
5'-S-Methyl-5'-thioinosine => S-Methyl-5-thio-D-ribose 1-phosphate. 5'-S-Methyl-5'-thioinosine + Orthophosphate <=> Hypoxanthine + S-Methyl-5-thio-D-ribose 1-phosphate (R09668, EC 2.4.2.44). Catalysed by 5'-methylthioinosine phosphorylase: BK009_06150.
L-Aspartate 4-semialdehyde => L-Homocysteine. Hydrogen sulfide + L-Aspartate 4-semialdehyde + 2 Reduced ferredoxin + 2 H+ <=> L-Homocysteine + H2O + 2 Oxidized ferredoxin (R12505, EC 2.8.1.16). Catalysed by L-aspartate semialdehyde sulfurtransferase: BK009_01590; L-aspartate semialdehyde sulfurtransferase ferredoxin: BK009_01585, BK009_05670.
L-Homocysteine => S-Inosyl-L-homocysteine. S-Inosyl-L-homocysteine + H2O <=> Inosine + L-Homocysteine (R12588, EC 3.13.1.9). Catalysed by S-inosyl-L-homocysteine hydrolase: BK009_11585.
S-Inosyl-L-homocysteine => S-Adenosyl-L-homocysteine. S-Adenosyl-L-homocysteine + H2O <=> S-Inosyl-L-homocysteine + Ammonia (R00193, EC 3.5.4.28). Catalysed by 5-methylthioadenosine/S-adenosylhomocysteine deaminase: BK009_10030.
L-Homoserine => O-Acetyl-L-homoserine. Acetyl-CoA + L-Homoserine <=> CoA + O-Acetyl-L-homoserine (R01776, EC 2.3.1.31). Catalysed by homoserine O-acetyltransferase/O-succinyltransferase: BK009_09195.
2-Oxobutanoate <=> (S)-2-Aminobutanoate. (S)-2-Aminobutanoate + 2-Oxoglutarate <=> 2-Oxobutanoate + L-Glutamate (R10991, EC 2.6.1.42). Catalysed by branched-chain amino acid aminotransferase: BK009_09575.
3-Sulfino-L-alanine => 3-Sulfinylpyruvate. 3-Sulfino-L-alanine + 2-Oxoglutarate <=> 3-Sulfinylpyruvate + L-Glutamate (R02619, EC 2.6.1.1). Catalysed by aspartate aminotransferase: BK009_05200, BK009_05980.
L-Cysteine <=> Mercaptopyruvate. L-Cysteine + 2-Oxoglutarate <=> Mercaptopyruvate + Glutamate (R00896, EC 2.6.1.1). Catalysed by aspartate aminotransferase: BK009_05200, BK009_05980.
L-Cysteate <=> 3-Sulfopyruvate. L-Cysteate + 2-Oxoglutarate <=> 3-Sulfopyruvate + L-Glutamate (R02433, EC 2.6.1.1). Catalysed by aspartate aminotransferase: BK009_05200, BK009_05980.
3-Phosphonooxypyruvate <=> 3-Phospho-D-glycerate. 3-Phospho-D-glycerate + NAD+ <=> 3-Phosphonooxypyruvate + NADH + H+ (R01513, EC 1.1.1.95). Catalysed by D-3-phosphoglycerate dehydrogenase / 2-oxoglutarate reductase: BK009_06930.
(2R)-3-Sulfolactate <=> 3-Sulfopyruvate. (2R)-3-Sulfolactate + NAD+ <=> 3-Sulfopyruvate + NADH + H+ (R07136, EC 1.1.1.37). Catalysed by malate dehydrogenase: BK009_06035.
